Thiamine metabolism in Aeromicrobium massiliense JC14
Subsystem of AGORA2 Aeromicrobium massiliense JC14, a genome-scale metabolic model of Aeromicrobium massiliense JC14, version 2.01. It holds 7 reactions and 9 genes.

- 4-Methyl-5-(2-hydroxyethyl)-thiazole + ATP → 4-Methyl-5-(2-phosphoethyl)-thiazole + ADP + H+ in the cytosol. hydroxyethylthiazole kinase (EC 2.7.1.50), encoded by HGAM_RS09740.
- 2-Methyl-4-amino-5-hydroxymethylpyrimidine diphosphate + 4-Methyl-5-(2-phosphoethyl)-thiazole + H+ → Diphosphate + Thiamin monophosphate in the cytosol. thiamine-phosphate diphosphorylase (EC 2.5.1.3), encoded by HGAM_RS09745.
- ATP + Thiamin monophosphate → ADP + Thiamine diphosphate in the cytosol. thiamine-phosphate kinase (EC 2.7.4.16), encoded by HGAM_RS14275.
- 4-Amino-5-hydroxymethyl-2-methylpyrimidine + ATP → 4-Amino-2-methyl-5-phosphomethylpyrimidine + ADP + H+ in the cytosol. hydroxymethylpyrimidine kinase (ATP) (EC 2.7.1.49), encoded by HGAM_RS09750.
- 4-Amino-2-methyl-5-phosphomethylpyrimidine + ATP → 2-Methyl-4-amino-5-hydroxymethylpyrimidine diphosphate + ADP in the cytosol. phosphomethylpyrimidine kinase (EC 2.7.4.7), encoded by HGAM_RS09750.
- ATP + L-cysteine + 1-deoxy-D-xylulose 5-phosphate + L-tyrosine → 4-Hydroxy-benzyl alcohol + 4-Methyl-5-(2-phosphoethyl)-thiazole + L-alanine + AMP + CO2 + H2O + H+ + Diphosphate in the cytosol. thiazole phosphate synthesis, encoded by unknown gene and (HGAM_RS09640 or HGAM_RS09645 or HGAM_RS13580 or HGAM_RS10725) and unknown genes and HGAM_RS08485 and unknown gene.
- ATP + Thiamin → AMP + H+ + Thiamine diphosphate in the cytosol. Thiamin Pyrophosphokinase (Ec 2.7.6.2), no gene assigned.

Genes: HGAM_RS09740, HGAM_RS09750, HGAM_RS09640, HGAM_RS09645, HGAM_RS13580, HGAM_RS10725, HGAM_RS08485, HGAM_RS14275, HGAM_RS09745